Glycerophospholipid metabolism in Thermoanaerobacterium aotearoense SCUT27

Class: Membrane lipid metabolism. Proteins placed by automatic annotation (unreviewed entries).

Member: glycerol-3-phosphate dehydrogenase [NAD(P)(+)] (EC 1.1.1.94); glycerol-3-phosphate dehydrogenase (NAD(+)) (EC 1.1.1.8). Genes: gpsA (V518_1481, W9E921)
  sn-glycerol 3-phosphate + NAD(+) = dihydroxyacetone phosphate + NADH + H(+) [RHEA:11092]
  sn-glycerol 3-phosphate + NADP(+) = dihydroxyacetone phosphate + NADPH + H(+) [RHEA:11096]
